Organism: Zea mays M162W
Source: MaizeGDB_E2P2_M162W E2P2 pathway table (computationally predicted pathway/genome database)

Reaction steps:
1. all-trans-nonaprenyl diphosphate + 4-hydroxybenzoate => 3-nonaprenyl-4-hydroxybenzoate + diphosphate (EC 2.5.1.39)
   enzyme: 4-hydroxybenzoate polyprenyltransferase, encoded by Zm00033ab202800
2. 3-nonaprenyl-4-hydroxybenzoate + dioxygen + NADPH + H+ => 3,4-dihydroxy-5-all-trans-nonaprenylbenzoate + H2O + NADP+ (EC 1.14.13)
   no enzyme is linked to this step in the database
3. S-adenosyl-L-methionine + 3,4-dihydroxy-5-all-trans-nonaprenylbenzoate => H+ + 3-methoxy-4-hydroxy-5-all-trans-nonaprenylbenzoate + S-adenosyl-L-homocysteine (EC 2.1.1.114)
   enzyme: polyprenyldihydroxybenzoate methyltransferase, encoded by Zm00033ab368450, Zm00033ab368480, Zm00033ab368490, Zm00033ab368500, Zm00033ab368510, Zm00033ab368530, Zm00033ab368540, Zm00033ab368570, Zm00033ab368580, Zm00033ab368590, Zm00033ab368730, Zm00033ab368740, Zm00033ab398660
4. H+ + 3-methoxy-4-hydroxy-5-all-trans-nonaprenylbenzoate => 2-methoxy-6-(all-trans-nonaprenyl)phenol + CO2 (EC 4.1.1)
   no enzyme is linked to this step in the database
5. 2-methoxy-6-(all-trans-nonaprenyl)phenol + dioxygen + a reduced two electron carrier => 2-methoxy-6-all trans-nonaprenyl-1,4-benzoquinol + H2O + an oxidized electron carrier (EC 1.14.18)
   no enzyme is linked to this step in the database
6. S-adenosyl-L-methionine + 2-methoxy-6-all trans-nonaprenyl-1,4-benzoquinol => H+ + 6-methoxy-3-methyl-2-all-trans-nonaprenyl-1,4-benzoquinol + S-adenosyl-L-homocysteine (EC 2.1.1.201)
   enzyme: 2-methoxy-6-polyprenyl-1,4-benzoquinol methylase, encoded by Zm00033ab240930, Zm00033ab381710, Zm00033ab383680, Zm00033ab421100
7. 6-methoxy-3-methyl-2-all-trans-nonaprenyl-1,4-benzoquinol + dioxygen + a reduced two electron carrier => 3-demethylubiquinol-9 + H2O + an oxidized electron carrier (EC 1.14.99)
   no enzyme is linked to this step in the database
8. S-adenosyl-L-methionine + 3-demethylubiquinol-9 => H+ + ubiquinol-9 + S-adenosyl-L-homocysteine (EC 2.1.1.64)
   enzyme: 3-demethylubiquinol 3-O-methyltransferase, encoded by Zm00033ab368450, Zm00033ab368480, Zm00033ab368490, Zm00033ab368500, Zm00033ab368510, Zm00033ab368530, Zm00033ab368540, Zm00033ab368570, Zm00033ab368580, Zm00033ab368590, Zm00033ab368730, Zm00033ab368740, Zm00033ab398660

Genes (18): Zm00033ab202800, Zm00033ab368450, Zm00033ab368480, Zm00033ab368490, Zm00033ab368500, Zm00033ab368510, Zm00033ab368530, Zm00033ab368540, Zm00033ab368570, Zm00033ab368580, Zm00033ab368590, Zm00033ab368730, Zm00033ab368740, Zm00033ab398660, Zm00033ab240930, Zm00033ab381710, Zm00033ab383680, Zm00033ab421100

Pathway name: ubiquinol-9 biosynthesis (eukaryotic)

Identifier: PWY-5871
Synonyms: Q9 biosynthesis; ubiquinone-9 biosynthesis (eukaryotic)
Pathway class: Ubiquinol Biosynthesis
Evidence in the reference record: experimental
References: PMID 4338233, 4378394, 15784989, 12437513

Summary (from the reference record of this pathway):
General Information: In plants, the major prenylquinones are plastoquinone and ubiquinone. Although both prenylquinones share the structural feature of the trans-polyprenyl tail attached to a benzoquinone skeleton, their subcellular localization and biochemical roles are distinct. Ubiquinone exists in the inner membrane of the mitochondrion, and transfers electrons from the NADH dehydrogenase complex to the cytochrome b-c1 complex in the respiratory chain reaction (see aerobic respiration I (cytochrome c)). In addition to their function in electron transfer, both plasto- and ubiquinone, in reduced form, are involved in antioxidant activity [PMID 2352956, 7503545]. Although ubiquinone-9 is known to be synthesized in Arabidopsis very little is known concerning the different biosynthetic steps involved. The pathway presented here is based on a eukaryotic ubiquinone-9 biosynthesis pathway that has been studied in other organisms. General Background Ubiquinone (also known as coenzyme Q) is an isoprenoid quinone that functions as an electron carrier in membranes. In eukaryotes ubiquinone is found mostly within the inner mitochondrial membrane, where it functions in respiratory electron transport, transferring two electrons from either complex I (NADH dehydrogenase) or complex II (succinate-ubiquinone reductase) to complex III (bc1 complex). The quinone nucleus of ubiquinone is derived directly from 4-hydroxybenzoate, while the isoprenoid subunits of the polyisoprenoid tail are synthesized via the methylerythritol phosphate pathway I, which feeds isoprene units into the Polyprenyl Biosynthesis pathways. The number of isoprenoid subunits in the ubiquinone side chain vary in different species. For example, Saccharomyces cerevisiae S288c has 6 such subunits, Escherichia coli K12 has 8, rat and mouse have 9, and Homo sapiens has 10. The ubiquinones are often named according to the number of carbons in the side chain (e.g. ubi-30) or the number of isoprenoid subunits (e.g. Q-10). Following addition of the polyprenyl tail, the product (4-hydroxy-3-polyprenylbenzoate), is processed in three steps, namely decarboxylation, oxidation, and methylation. The prokaryotic and eukaryotic pathways differ in the order of these steps: in eukaryotes the compound is oxidized and methylated prior to decarboxylation; in prokaryotes the compound is first decarboxylated, followed by oxidation and methylation. The ubiquinone biosynthesis pathway has been elucidated primarily by the use of mutant strains that accumulate pathway intermediates; some of the enzymes in this pathway have not been biochemically characterized. About This Pathway ubiquinone-9 (Q-9) has been reported in different types of eukaryotic organisms. It is the only quinone found in many animals, including the common mammals mouse (Mus musculus) and rat (Rattus norvegicus), the fish Sander vitreus (walleye), the worm Caenorhabditis elegans [PMID 17482885], and certain insects, such as the house fly (Musca domestica) and the cabbage white butterfly Pieris rapae [PMID 13673033]. Q-9 is also synthesized by several fungal species. It has been found in the Basidiomycota species Puccinia coronata avenae f. sp. avenae, Pucciniastrum boehmeriae and Melampsora epitea, and the Ascomycota species Cyberlindnera jadinii [PMID 13673033] and Yarrowia lipolytica [PMID 3983092]. A recent study of the distribution of quinones in fungi belonging to the Eurotiales, Onygenales, and related genera, found that organisms belonging to the genus Thermoascus and Ascosphaera, as well as members of the Arthrodermataceae family, contain Q-9 [PMID 10768477]. In addition, Q-9 is found in plants, including Arabidopsis thaliana [PMID 12437513, 15784989] and in algae, including at least green algae (Cladophora) and brown algae [PMID 13673033]. For discussion of prokaryotic ubiquinone-9 biosynthesis, see the corresponding ubiquinone-9 biosynthesis (prokaryotic) pathway in MetaCyc.
